Lactobacillus parakefiri strain JCM 8573 (Tjmoutinho/Lactobacillus): Amino sugar and nucleotide sugar metabolism
Organism: Lentilactobacillus parakefiri
12 reactions and 12 genes.
The model file names no subsystems; reactions are grouped by the subsystem or pathway that their identifiers have in BiGG, VMH, KEGG or MetaCyc, so a group may be only a fragment of its pathway.

reaction | equation | compartment | EC | gene rule | PMID
CDP-3,6-dideoxy-D-glucose 2-epimerase | CDPparatose ⇌ CDPtyvelose | cytosol | 5.1.3.10 | 152332_._3_._peg_._2096 | -
N-Acetyl-D-glucosamine-6-phosphate amidohydrolase | H2O + N-Acetyl-D-glucosamine 6-phosphate ⇌ Acetate + D-Glucosamine phosphate | cytosol | 3.5.1.25 | 152332_._3_._peg_._2429 | -
D-Glucosamine 1-phosphate 1,6-phosphomutase | D-Glucosamine1-phosphate ⇌ D-Glucosamine phosphate | cytosol | 5.4.2.10 | 152332_._3_._peg_._301 | -
UDP-glucose 4,6-hydro-lyase (UDP-4-dehydro-6-deoxy-D-glucose-forming) | UDP-glucose ⇌ H2O + UDP-4-oxo-6-deoxy-D-glucose | cytosol | 4.2.1.76 | 152332_._3_._peg_._677 or 152332_._3_._peg_._704 or 152332_._3_._peg_._705 | -
UDP-N-acetylmuramate:NADP+ oxidoreductase | NADP + UDP-MurNAc ⇌ NADPH + H+ + UDP-N-acetylglucosamine enolpyruvate | cytosol | 1.1.1.158, 1.3.1.98 | 152332_._3_._peg_._295 | -
Phosphoenolpyruvate:UDP-N-acetyl-D-glucosamine 1-carboxyvinyl-transferase | UDP-N-acetylglucosamine + Phosphoenolpyruvate ⇌ Phosphate + UDP-N-acetylglucosamine enolpyruvate | cytosol | 2.5.1.7 | 152332_._3_._peg_._1589 or 152332_._3_._peg_._398 | -
Acetyl-CoA:D-glucosamine-1-phosphate N-acetyltransferase | Acetyl-CoA + D-Glucosamine1-phosphate → CoA + H+ + N-Acetyl-D-glucosamine1-phosphate | cytosol | 2.3.1.157 | 152332_._3_._peg_._1580 and 152332_._3_._peg_._1580 | -
UTP:N-acetyl-alpha-D-glucosamine-1-phosphate uridylyltransferase | UTP + N-Acetyl-D-glucosamine1-phosphate ⇌ PPi + UDP-N-acetylglucosamine | cytosol | 2.7.7.23 | 152332_._3_._peg_._1580 and 152332_._3_._peg_._1580 | -
UDP-N-acetyl-D-glucosamine 2-epimerase | H2O + UDP-N-acetylglucosamine → UDP + N-Acetyl-D-mannosamine | cytosol | 3.2.1.183, 5.1.3.14 | 152332_._3_._peg_._2096 | -
UDP-N-acetyl-D-glucosamine 4-epimerase | UDP-N-acetylglucosamine ⇌ UDP-N-acetyl-D-galactosamine | cytosol | 5.1.3.2, 5.1.3.7 | 152332_._3_._peg_._26 | -
UDP-N-acetyl-D-glucosamine 2-epimerase | UDP-N-acetylglucosamine ⇌ UDP-N-acetyl-D-mannosamine | cytosol | 5.1.3.14 | 152332_._3_._peg_._2096 | -
ATP:D-galacturonate 1-phosphotransferase | ATP + D-Galacturonate ⇌ ADP + H+ + D-Galacturonate 1-phosphate | cytosol | 2.7.1.44 | 152332_._3_._peg_._1720 | -

Genes: 152332_._3_._peg_._2096, 152332_._3_._peg_._26, 152332_._3_._peg_._2429, 152332_._3_._peg_._677, 152332_._3_._peg_._704, 152332_._3_._peg_._705, 152332_._3_._peg_._295, 152332_._3_._peg_._1589, 152332_._3_._peg_._398, 152332_._3_._peg_._1580, 152332_._3_._peg_._1720, 152332_._3_._peg_._301